Iron-sulfur cluster biosynthesis in Aspergillus sydowii CBS 593.65

Class: Cofactor biosynthesis. Proteins placed by automatic annotation (unreviewed entries).

Other members. Genes: ASPSYDRAFT_33139 (A0A1L9TCI4)
